Organism: Leishmania orientalis. Proteins placed by automatic annotation (unreviewed entries).

Sub-pathway: CDP-diacylglycerol from sn-glycerol 3-phosphate
Step 3 of 3: phosphatidate cytidylyltransferase (EC 2.7.7.41). Genes: LSCM4_02972 (A0A836FVV0), LSCM4_05149 (A0A836GLW1)
  a 1,2-diacyl-sn-glycero-3-phosphate + CTP + H(+) = a CDP-1,2-diacyl-sn-glycerol + diphosphate [RHEA:16229]

Pathway: CDP-diacylglycerol biosynthesis (phospholipid metabolism) in Leishmania orientalis.
